Protein neddylation in Bombus bifarius

Class: Protein modification. Proteins placed by automatic annotation (unreviewed entries).

Other members. Genes: LOC117204173 (A0A6P8M6Z9), LOC117210685 (A0A6P8M828)
